MapMan bin: Amino acid metabolism > glutamate group amino acid biosynthesis > glutamate-derived amino acids > proline > main pathway
Species: Zea mays
Database: MapMan bin assignment (MapMan store resource 537)
Identifier: 4.1.1.4.1
Parent bin: Amino acid metabolism > glutamate group amino acid biosynthesis > glutamate-derived amino acids > proline
Child terms with annotated genes: Amino acid metabolism > glutamate group amino acid biosynthesis > glutamate-derived amino acids > proline > main pathway > pyrroline-5-carboxylate synthetase (4); Amino acid metabolism > glutamate group amino acid biosynthesis > glutamate-derived amino acids > proline > main pathway > pyrroline-5-carboxylate reductase (1)

Amino acid metabolism > glutamate group amino acid biosynthesis > glutamate-derived amino acids > proline > main pathway > pyrroline-5-carboxylate synthetase (4):
LOC100280719, LOC103630430, LOC778431, Zm00001d005299

Amino acid metabolism > glutamate group amino acid biosynthesis > glutamate-derived amino acids > proline > main pathway > pyrroline-5-carboxylate reductase (1):
LOC606449
